Corynebacterium-Pseudopelargi (paromita98/RECONSTRUCTION-OF-GENOME-SCALE-METABOLIC-MODEL): platensimycin biosynthesis
Organism: Corynebacterium pseudopelargi
23 reactions and 2 genes.

reaction | equation | compartment | EC | gene rule | PMID
ATP:L-aspartate 4-phosphotransferase | ATP + L-Aspartate <=> ADP + 4-Phospho-L-aspartate | cytosol | 2.7.2.4 | NZ_CP033898_1_2209188_2207989 | -
L-Aspartate-4-semialdehyde:NADP+ oxidoreductase (phosphorylating) | Phosphate + NADP + L-Aspartate4-semialdehyde <=> H+ + NADPH + 4-Phospho-L-aspartate | cytosol | 1.2.1.11 | NZ_CP033898_1_2207896_2206874 | -
butanoyl-CoA:acetyl-CoA C-butanoyltransferase | Acetyl-CoA + Butyryl-CoA <=> CoA + 3-Oxohexanoyl-CoA | cytosol | 2.3.1.16, 2.3.1.9 | - | -
(S)-Hydroxyhexanoyl-CoA:NAD+ oxidoreductase | NAD + (S)-Hydroxyhexanoyl-CoA <=> H+ + NADH + 3-Oxohexanoyl-CoA | cytosol | 1.1.1.35 | - | -
(S)-3-Hydroxybutanoyl-CoA:NAD+ oxidoreductase | NAD + (S)-3-Hydroxybutyryl-CoA <=> H+ + NADH + Acetoacetyl-CoA | cytosol | 1.1.1.35 | - | -
3-Hydroxypropionyl-CoA hydro-lyase | 3-Hydroxypropanoyl-CoA <=> H2O + Acrylyl-CoA | cytosol | 4.2.1.116 | - | -
(S)-3-Hydroxyhexadecanoyl-CoA:NAD+ oxidoreductase | NAD + (S)-3-Hydroxyhexadecanoyl-CoA <=> H+ + NADH + 3-Oxopalmitoyl-CoA | cytosol | 1.1.1.35 | - | -
(S)-3-Hydroxydodecanoyl-CoA:NAD+ oxidoreductase | NAD + (S)-3-Hydroxydodecanoyl-CoA <=> H+ + NADH + 3-Oxododecanoyl-CoA | cytosol | 1.1.1.35 | - | -
(S)-Hydroxydecanoyl-CoA:NAD+ oxidoreductase | NAD + (S)-Hydroxydecanoyl-CoA <=> H+ + NADH + 3-Oxodecanoyl-CoA | cytosol | 1.1.1.35 | - | -
(S)-Hydroxyoctanoyl-CoA:NAD+ oxidoreductase | NAD + (S)-Hydroxyoctanoyl-CoA <=> H+ + NADH + 3-Oxooctanoyl-CoA | cytosol | 1.1.1.35 | - | -
3alpha,7alpha,24-trihydroxy-5beta-cholestanoyl-CoA:NAD+ oxidoreductase | NAD + 3alpha,7alpha,24-Trihydroxy-5beta-cholestanoyl-CoA <=> H+ + NADH + 3alpha,7alpha-Dihydroxy-5beta-24-oxocholestanoyl-CoA | cytosol | 1.1.1.35 | - | -
3alpha,7alpha,12alpha,24-tetrahydroxy-5beta-cholestanoyl-CoA:NAD+ oxidoreductase | NAD + 3alpha,7alpha,12alpha,24-Tetrahydroxy-5beta-cholestanoyl-CoA <=> H+ + NADH + 3alpha,7alpha,12alpha-Trihydroxy-5beta-24-oxocholestanoyl-CoA | cytosol | 1.1.1.35 | - | -
3alpha,7alpha,12alpha,24-tetrahydroxy-5beta-cholestanoyl-CoA:NAD+ oxidoreductase | NAD + (24R,25R)-3alpha,7alpha,12alpha,24-Tetrahydroxy-5beta-cholestan-26- oyl-CoA <=> H+ + NADH + 3alpha,7alpha,12alpha-Trihydroxy-5beta-24-oxocholestanoyl-CoA | cytosol | 1.1.1.35 | - | -
(3S)-3-Hydroxyacyl-CoA:NAD+ oxidoreductase | NAD + (Hydroxymethylphenyl)succinyl-CoA <=> H+ + NADH + Benzoylsuccinyl-CoA | cytosol | 1.1.1.35 | - | -
(S)-3-hydroxyacyl-CoA:NAD+ oxidoreductase | H+ + NADH + 3-Oxoadipyl-CoA => NAD + (3S)-3-Hydroxyadipyl-CoA | cytosol | 1.1.1.35 | - | -
(3S)-3-Hydroxyacyl-CoA:NAD+ oxidoreductase | NAD + (S)-3-Hydroxyacyl-CoA <=> H+ + NADH + 3-Oxoacyl-CoA | cytosol | 1.1.1.35 | - | -
(S)-3-Hydroxytetradecanoyl-CoA:NAD+ oxidoreductase | H+ + NADH + 3-Oxotetradecanoyl-CoA => NAD + (S)-3-Hydroxytetradecanoyl-CoA | cytosol | 1.1.1.35 | - | -
rxn07680 | NAD + 3-Hydroxy-OPC8-CoA <=> H+ + NADH + 3-Oxo-OPC8-CoA | cytosol | 1.1.1.35 | - | -
rxn07684 | NAD + 3-Hydroxy-OPC6-CoA <=> H+ + NADH + 3-Oxo-OPC6-CoA | cytosol | 1.1.1.35 | - | -
rxn07688 | NAD + 3-Hydroxy-OPC4-CoA <=> H+ + NADH + 3-Oxo-OPC4-CoA | cytosol | 1.1.1.35 | - | -
3-hydroxy-5-methylhex-4-enoyl-CoA:NAD+ oxidoreductase | NAD + 3-Hydroxy-5-methylhex-4-enoyl-CoA <=> H+ + NADH + 5-Methyl-3-oxo-4-hexenoyl-CoA | cytosol | 1.1.1.35 | - | -
3-hydroxyacyl-CoA dehydrogenase (3-oxooctadecanoyl-CoA) | NAD + (S)-3-Hydroxyoctadecanoyl-CoA => H+ + NADH + 3-Oxostearoyl-CoA | cytosol | 1.1.1.35 | - | -
3-Hydroxy-2-methylpropanoate:NAD+ oxidoreductase | NAD + (2R)-3-hydroxy-2-methylpropanoate <=> H+ + NADH + (2S)-2-methyl-3-oxopropanoate | cytosol | 1.1.1.35 | - | -